One subsystem of Gut microbiome atlas model msp_0246, a genome-scale metabolic model of Tyzzerella nexilis (metagenomic species pangenome msp_0246): 3 reactions.
The model file names no subsystems; reactions are grouped by the subsystem or pathway that their identifiers have in BiGG, VMH, KEGG or MetaCyc, so a group may be only a fragment of its pathway.

- H+ + Pyridoxamine phosphate + dTDP 1-ester with (6R)-5,6-dihydro-4-hydroxy-6-methyl-5-oxo-2H-pyran <-> Pyridoxal phosphate + dTDP-3-amino-2,3,6-trideoxy-D-threo-hexopyranos-4-ulose in the cytosol. rxn04480, no gene assigned.
- S-Adenosyl-L-methionine + dTDP-3-amino-2,3,6-trideoxy-D-threo-hexopyranos-4-ulose -> S-Adenosyl-homocysteine + H+ + dTDP-3-amino-2,3,6-trideoxy-C-methyl-D-erythro-hexopyranos-4-ulose in the cytosol. rxn04476, no gene assigned.
- FMN + (S)-4-Hydroxymandelate -> FMNH2 + 4-Hydroxybenzoylformate in the cytosol. rxn04482, no gene assigned.

Subsystem: Biosynthesis of vancomycin group antibiotics